Chorismate biosynthesis in Microvirga flocculans

Class: Metabolic intermediate biosynthesis. Proteins placed by automatic annotation (unreviewed entries).

Sub-pathway: chorismate from D-erythrose 4-phosphate and phosphoenolpyruvate
Step 2 of 7: 3-dehydroquinate synthase (EC 4.2.3.4). Genes: aroB (GGR34_002256, A0A7W6IFY7)
  7-phospho-2-dehydro-3-deoxy-D-arabino-heptonate = 3-dehydroquinate + phosphate [RHEA:21968]
Step 3 of 7: 3-dehydroquinate dehydratase (EC 4.2.1.10). Genes: aroQ (GGR34_003629, A0A7W6II70)
  3-dehydroquinate = 3-dehydroshikimate + H2O [RHEA:21096]
Step 4 of 7: shikimate dehydrogenase (NADP(+)) (EC 1.1.1.25). Genes: aroE (GGR34_000539, A0A7W6N6Z0)
  shikimate + NADP(+) = 3-dehydroshikimate + NADPH + H(+) [RHEA:17737]
Step 5 of 7: shikimate kinase (EC 2.7.1.71). Genes: aroK (GGR34_002257, A0A7W6IGV5)
  shikimate + ATP = 3-phosphoshikimate + ADP + H(+) [RHEA:13121]
Step 6 of 7: 3-phosphoshikimate 1-carboxyvinyltransferase (EC 2.5.1.19). Genes: aroA (GGR34_002115, A0A7W6IFE2)
  3-phosphoshikimate + phosphoenolpyruvate = 5-O-(1-carboxyvinyl)-3-phosphoshikimate + phosphate [RHEA:21256]
Step 7 of 7: chorismate synthase (EC 4.2.3.5). Genes: aroC (GGR34_001906, A0A7W6IG61)
  5-O-(1-carboxyvinyl)-3-phosphoshikimate = chorismate + phosphate [RHEA:21020]
